Organism: Triticum aestivum
Source: MapMan bin assignment (PLAZA 5.0)

Transcription factor (7):
LOC123061592, LOC123070223, LOC123078665, LOC123087136, LOC123090825, LOC123095833, TraesCS4A03G1172500

Ubiquitin protein ligase (2):
- LOC123112312 (probable E3 ubiquitin-protein ligase XERICO)
- LOC123104085 (probable E3 ubiquitin-protein ligase XERICO)

MapMan bin: External stimuli response > salinity > gibberellin-abscisic acid signalling pathways crosstalk
Identifier: 26.6.2
Parent bin: External stimuli response > salinity
Child terms with annotated genes: External stimuli response > salinity > gibberellin-abscisic acid signalling pathways crosstalk > transcription factor (DELLA) (7); External stimuli response > salinity > gibberellin-abscisic acid signalling pathways crosstalk > ubiquitin protein ligase (XERICO) (2)
